One subsystem of EMBL GEMs Paracoccus sanguinis DSM 29303, a genome-scale metabolic model of Paracoccus sanguinis DSM 29303: 6 reactions and 6 genes.
The model file names no subsystems; reactions are grouped by the subsystem or pathway that their identifiers have in BiGG, VMH, KEGG or MetaCyc, so a group may be only a fragment of its pathway.

1. Acetyl-CoA synthetase, EC 6.2.1.1
   Acetate + ATP + CoA => Acetyl-CoA + AMP + Diphosphate  (cytosol)
   Genes: WP_036734030.1 or WP_052176190.1

2. Succinyl-CoA:acetate CoA transferase, EC 2.8.3.18
   Acetate + Succinyl-CoA <=> Acetyl-CoA + Succinate  (cytosol)

3. D-Lactaldehyde NAD+ oxidoreductase (glutathione-formylating)
   Reduced glutathione + D-Lactaldehyde + NAD+ <=> H+ + (R)-S-Lactoylglutathione + NADH  (cytosol)
   Genes: WP_036701093.1 or WP_036733466.1

4. Oxaloacetate decarboxylase, EC 4.1.1.3
   H+ + Oxaloacetate => CO2 + Pyruvate  (cytosol)
   Genes: WP_036735831.1

5. Alcohol dehydrogenase  reverse rxn  acetaldehyde   ethanol, EC 1.1.1.71
   Acetaldehyde + H+ + NADH => Ethanol + NAD+  (cytosol)
   Genes: WP_036702800.1

6. Alcohol dehydrogenase (ethanol), EC 1.1.1.71
   Ethanol + NAD+ <=> Acetaldehyde + H+ + NADH  (cytosol)
   Genes: WP_036701093.1 or WP_036702800.1

Genes: WP_036734030.1, WP_052176190.1, WP_036702800.1, WP_036701093.1, WP_036733466.1, WP_036735831.1

Subsystem: Pyruvate metabolism